1-deoxy-D-xylulose 5-phosphate biosynthesis in Neptunomonas japonica JAMM 1380

Class: Metabolic intermediate biosynthesis. Proteins placed by automatic annotation (unreviewed entries).

Sub-pathway: 1-deoxy-D-xylulose 5-phosphate from D-glyceraldehyde 3-phosphate and pyruvate
Step 1 of 1: 1-deoxy-D-xylulose-5-phosphate synthase (EC 2.2.1.7). Genes: dxs (NEJAP_0405, A0A7R6PRV0)
  D-glyceraldehyde 3-phosphate + pyruvate + H(+) = 1-deoxy-D-xylulose 5-phosphate + CO2 [RHEA:12605]
